Organism: Mus musculus (translated from human by orthology)

Regulation collected from pathway and interaction resources:
- Binding partners, no direction known: Supt5h [HPRD, SPIKE; PMID 16169070, 17145710]

Target: BC005624
Identifier: Q3TQI7
Protein name: Splicing factor C9orf78 homolog